MapMan bin: Solute transport > carrier-mediated transport > DMT superfamily
Species: Schrenkiella parvula
Database: MapMan bin assignment (PLAZA 5.0)
Identifier: 24.2.1
Parent bin: Solute transport > carrier-mediated transport
Child terms with annotated genes: Solute transport > carrier-mediated transport > DMT superfamily > NST-TPT group (44); Solute transport > carrier-mediated transport > DMT superfamily > nucleobase cation transporter (UPS) (3); Solute transport > carrier-mediated transport > DMT superfamily > glutathione transporter (CLT) (3); Solute transport > carrier-mediated transport > DMT superfamily > solute transporter (NIPA) (8); Solute transport > carrier-mediated transport > DMT superfamily > solute transporter (UmamiT) (47); Solute transport > carrier-mediated transport > DMT superfamily > organic cation transporter (PUP) (18); Solute transport > carrier-mediated transport > DMT superfamily > solute transporter (TPPT) (3)

Solute transport > carrier-mediated transport > DMT superfamily > NST-TPT group (44):
- Sp6g26590
- Sp3g08550
- Sp7g33130
- Sp6g32330
- Sp5g03760
- Sp2g02730
- Sp7g36470
- Sp3g09580
- Sp6g37080
- Sp5g15450
- Sp3g15600
- Sp1g12730
- Sp1g10220
- Sp1g19410
- Sp4g04800
- Sp6g38590
- Sp5g32760
- Sp2g10970
- Sp7g30170
- Sp6g24400
- Sp2g13910
- Sp3g12700
- Sp1g05600
- Sp1g18740
- Sp6g21410
- Sp3g00500
- Sp1g06040
- Sp2g22150
- Sp7g21100
- Sp1g29280
- Sp1g35190
- Sp2g28080
- Sp7g29430
- Sp6g16740
- Sp5g31830
- Sp7g07560
- Sp7g30020
- Sp4g25370
- Sp7g07940
- Sp5g31470
- Sp1g11190
- Sp2g05760
- Sp3g28290
- Sp1g11090

Solute transport > carrier-mediated transport > DMT superfamily > nucleobase cation transporter (UPS) (3):
- Sp1g22290
- Sp2g14430
- Sp2g14450

Solute transport > carrier-mediated transport > DMT superfamily > glutathione transporter (CLT) (3):
Sp6g31470 Sp7g22440 Sp6g25030

Solute transport > carrier-mediated transport > DMT superfamily > solute transporter (NIPA) (8):
- Sp1g29650
- Sp2g15790
- Sp3g21590
- Sp4g00270
- Sp5g26970
- Sp6g31630
- Sp7g11590
- Sp7g37070

Solute transport > carrier-mediated transport > DMT superfamily > solute transporter (UmamiT) (47):
- Sp1g01220
- Sp1g01230
- Sp1g01240
- Sp1g07990
- Sp1g19430
- Sp1g22990
- Sp1g23000
- Sp1g23010
- Sp1g32600
- Sp1g33660
- Sp1g35640
- Sp2g04550
- Sp2g10320
- Sp2g12190
- Sp2g17050
- Sp2g17060
- Sp2g18150
- Sp2g27770
- Sp2g30380
- Sp3g01720
- Sp3g16310
- Sp3g31010
- Sp4g19800
- Sp4g21810
- Sp4g23220
- Sp5g05940
- Sp5g15670
- Sp5g23170
- Sp5g25370
- Sp5g30630
- Sp6g01380
- Sp6g01390
- Sp6g01400
- Sp6g01410
- Sp6g09700
- Sp6g09710
- Sp6g30350
- Sp6g35830
- Sp7g01710
- Sp7g01720
- Sp7g01730
- Sp7g01740
- Sp7g01750
- Sp7g15240
- Sp7g17890
- Sp7g25990
- Sp7g28300

Solute transport > carrier-mediated transport > DMT superfamily > organic cation transporter (PUP) (18):
- Sp1g08490
- Sp1g17590
- Sp1g24420
- Sp1g24430
- Sp1g24440
- Sp1g26730
- Sp1g33600
- Sp1g34630
- Sp1g34635
- Sp2g05610
- Sp4g03160
- Sp4g16100
- Sp6g09080
- Sp7g15890
- Sp7g15900
- Sp7g15910
- Sp7g15920
- Sp7g15930

Solute transport > carrier-mediated transport > DMT superfamily > solute transporter (TPPT) (3):
Sp5g03780, Sp3g06020, Sp7g29930
